# PRB1
Organism: Homo sapiens

Predicted complexes listed under this subunit:
PRB1, TNFRSF19 [hu.MAP3]
PRB1, ZNF865, PHLDB3, TNFRSF19 [hu.MAP3]
SMR3B, PRB1, ZNF865, PHLDB3, TNFRSF19 [hu.MAP3]